A KEGG organism pathway
Organism: Galdieria sulphuraria (Eukaryotes > Plants > Red algae > Bangiophyceae)
Genes are placed on KEGG's reference pathway by orthology. The organism may not use every step.

## Reaction sequence 1
1. UDP => dUDP. dUDP + Thioredoxin disulfide + H2O <=> Thioredoxin + UDP (R02018, EC 1.17.4.1). Catalysed by ribonucleoside-diphosphate reductase subunit M1: Gasu_24710, Gasu_63390; ribonucleoside-diphosphate reductase subunit M2: Gasu_32100, Gasu_62220.
2. dUDP <=> dUTP. ATP + dUDP <=> ADP + dUTP (R02331, EC 2.7.4.6). Catalysed by nucleoside-diphosphate kinase: Gasu_16250, Gasu_43480.
3. dUTP => dUMP. dUTP + H2O <=> dUMP + Diphosphate (R02100, EC 3.6.1.23). Catalysed by dUTP diphosphatase: Gasu_27950.
4. dUMP => dTMP. dUMP + 5,10-Methylenetetrahydrofolate <=> Dihydrofolate + dTMP (R02101, EC 2.1.1.45). Catalysed by dihydrofolate reductase / thymidylate synthase: Gasu_03410. Alternatively: 5,10-Methylenetetrahydrofolate + dUMP + NADPH + H+ <=> Tetrahydrofolate + dTMP + NADP+ (R06613, EC 2.1.1.148). Catalysed by thymidylate synthase (FAD): Gasu_65280.
5. dTMP => dTDP. ATP + dTMP <=> ADP + dTDP (R02094, EC 2.7.4.9). Catalysed by dTMP kinase: Gasu_52250.
6. dTDP <=> dTTP. ATP + dTDP <=> ADP + dTTP (R02093, EC 2.7.4.6). Catalysed by nucleoside-diphosphate kinase: Gasu_16250, Gasu_43480.

## Reaction sequence 2
1. UMP <=> UDP. ATP + UMP <=> ADP + UDP (R00158, EC 2.7.4.14). Catalysed by UMP-CMP kinase: Gasu_21920, Gasu_34660.
2. UDP <=> UTP. ATP + UDP <=> ADP + UTP (R00156, EC 2.7.4.6). Catalysed by nucleoside-diphosphate kinase: Gasu_16250, Gasu_43480.
3. UTP => CTP. ATP + UTP + Ammonia <=> ADP + Orthophosphate + CTP (R00571, EC 6.3.4.2). Catalysed by CTP synthase: Gasu_02470. Alternatively: ATP + UTP + L-Glutamine + H2O <=> ADP + Orthophosphate + CTP + L-Glutamate (R00573, EC 6.3.4.2). Catalysed by CTP synthase: Gasu_02470.
4. CTP <=> CDP. ATP + CDP <=> ADP + CTP (R00570, EC 2.7.4.6). Catalysed by nucleoside-diphosphate kinase: Gasu_16250, Gasu_43480.

## Reaction sequence 3
1. ADP => dADP. dADP + Thioredoxin disulfide + H2O <=> Thioredoxin + ADP (R02017, EC 1.17.4.1). Catalysed by ribonucleoside-diphosphate reductase subunit M1: Gasu_24710, Gasu_63390; ribonucleoside-diphosphate reductase subunit M2: Gasu_32100, Gasu_62220.
2. dADP => dATP. ATP + dADP <=> ADP + dATP (R01137, EC 2.7.4.6). Catalysed by nucleoside-diphosphate kinase: Gasu_16250, Gasu_43480.
3. New starting compound: GDP => dGDP. dGDP + Thioredoxin disulfide + H2O <=> GDP + Thioredoxin (R02019, EC 1.17.4.1). Catalysed by ribonucleoside-diphosphate reductase subunit M1: Gasu_24710, Gasu_63390; ribonucleoside-diphosphate reductase subunit M2: Gasu_32100, Gasu_62220.
4. dGDP => dGTP. ATP + dGDP <=> ADP + dGTP (R01857, EC 2.7.4.6). Catalysed by nucleoside-diphosphate kinase: Gasu_16250, Gasu_43480.
5. New starting compound: CDP => dCDP. dCDP + Thioredoxin disulfide + H2O <=> Thioredoxin + CDP (R02024, EC 1.17.4.1). Catalysed by ribonucleoside-diphosphate reductase subunit M1: Gasu_24710, Gasu_63390; ribonucleoside-diphosphate reductase subunit M2: Gasu_32100, Gasu_62220.
6. dCDP <=> dCTP. ATP + dCDP <=> ADP + dCTP (R02326, EC 2.7.4.6). Catalysed by nucleoside-diphosphate kinase: Gasu_16250, Gasu_43480.
7. New starting compound: UDP => dUDP. Reaction R02018 (Gasu_24710, Gasu_63390, Gasu_32100, Gasu_62220), as in step 1 of reaction sequence 1.
8. dUDP <=> dUTP. Reaction R02331 (Gasu_16250, Gasu_43480), as in step 2 of reaction sequence 1.

## Reaction sequence 4
1. L-Glutamine => Carbamoyl phosphate. 2 ATP + L-Glutamine + HCO3- + H2O <=> 2 ADP + Orthophosphate + L-Glutamate + Carbamoyl phosphate (R00575, EC 6.3.5.5). Catalysed by carbamoyl-phosphate synthase large subunit: Gasu_13380; carbamoyl-phosphate synthase / aspartate carbamoyltransferase / dihydroorotase: Gasu_42540.
2. Carbamoyl phosphate => N-Carbamoyl-L-aspartate. Carbamoyl phosphate + L-Aspartate <=> Orthophosphate + N-Carbamoyl-L-aspartate (R01397, EC 2.1.3.2). Catalysed by carbamoyl-phosphate synthase / aspartate carbamoyltransferase / dihydroorotase: Gasu_42540.
3. N-Carbamoyl-L-aspartate <=> (S)-Dihydroorotate. (S)-Dihydroorotate + H2O <=> N-Carbamoyl-L-aspartate (R01993, EC 3.5.2.3). Catalysed by dihydroorotase: Gasu_14330; carbamoyl-phosphate synthase / aspartate carbamoyltransferase / dihydroorotase: Gasu_42540.
4. (S)-Dihydroorotate <=> Orotate. (S)-Dihydroorotate + Quinone <=> Orotate + Hydroquinone (R01868, EC 1.3.5.2). Catalysed by dihydroorotate dehydrogenase: Gasu_10200, Gasu_62320.
5. Orotate + 5-Phospho-alpha-D-ribose 1-diphosphate <=> Orotidine 5'-phosphate. Orotidine 5'-phosphate + Diphosphate <=> Orotate + 5-Phospho-alpha-D-ribose 1-diphosphate (R01870, EC 2.4.2.10). Catalysed by uridine monophosphate synthetase: Gasu_43430.
6. Orotidine 5'-phosphate => UMP. Orotidine 5'-phosphate <=> UMP + CO2 (R00965, EC 4.1.1.23). Catalysed by uridine monophosphate synthetase: Gasu_43430.

## Further reactions
- Uracil => UMP. UMP + Diphosphate <=> Uracil + 5-Phospho-alpha-D-ribose 1-diphosphate (R00966, EC 2.4.2.9). Catalysed by uracil phosphoribosyltransferase: Gasu_51620.
- UMP => Uridine. UMP + H2O <=> Uridine + Orthophosphate (R00963, EC 3.1.3.5). Catalysed by 5'-nucleotidase: Gasu_45480, Gasu_60230; 5'/3'-nucleotidase: Gasu_21600.
- Uridine => UMP. ATP + Uridine <=> ADP + UMP (R00964, EC 2.7.1.48). Catalysed by uridine kinase: Gasu_11170.
- Uracil <=> Pseudouridine 5'-phosphate. Uracil + D-Ribose 5-phosphate <=> Pseudouridine 5'-phosphate + H2O (R01055, EC 4.2.1.70). Catalysed by pseudouridylate synthase: Gasu_49580.
- Uridine => UMP. UTP + Uridine <=> UDP + UMP (R00967). Catalysed by uridine kinase: Gasu_11170.
- Uridine => UMP. GTP + Uridine <=> GDP + UMP (R00968, EC 2.7.1.48). Catalysed by uridine kinase: Gasu_11170.
- Uridine => UMP. ITP + Uridine <=> IDP + UMP (R00970). Catalysed by uridine kinase: Gasu_11170.
- Uridine => UMP. dGTP + Uridine <=> dGDP + UMP (R01880). Catalysed by uridine kinase: Gasu_11170.
- Uridine => UMP. dTTP + Uridine <=> dTDP + UMP (R02097). Catalysed by uridine kinase: Gasu_11170.
- Uridine => UMP. dCTP + Uridine <=> dCDP + UMP (R02327). Catalysed by uridine kinase: Gasu_11170.
- Uridine => UMP. dUTP + Uridine <=> dUDP + UMP (R02332). Catalysed by uridine kinase: Gasu_11170.
- UDP => UMP. UDP + H2O <=> UMP + Orthophosphate (R00155, EC 3.6.1.6). Catalysed by soluble calcium-activated nucleotidase 1: Gasu_48820.
- dUMP => dUDP. ATP + dUMP <=> ADP + dUDP (R02098, EC 2.7.4.9). Catalysed by dTMP kinase: Gasu_52250.
- dUMP => Deoxyuridine. dUMP + H2O <=> Deoxyuridine + Orthophosphate (R02102, EC 3.1.3.5, 3.1.3.89). Catalysed by 5'-nucleotidase: Gasu_45480, Gasu_60230; 5'/3'-nucleotidase: Gasu_21600; 5'-deoxynucleotidase: Gasu_53670.
- dTMP => Thymidine. dTMP + H2O <=> Thymidine + Orthophosphate (R01569, EC 3.1.3.5, 3.1.3.89). Catalysed by 5'-nucleotidase: Gasu_45480, Gasu_60230; 5'/3'-nucleotidase: Gasu_21600; 5'-deoxynucleotidase: Gasu_53670.
- Cytidine => CMP. ATP + Cytidine <=> ADP + CMP (R00513, EC 2.7.1.48). Catalysed by uridine kinase: Gasu_11170.
- CMP => Cytidine. CMP + H2O <=> Cytidine + Orthophosphate (R00511, EC 3.1.3.5). Catalysed by 5'-nucleotidase: Gasu_45480, Gasu_60230; 5'/3'-nucleotidase: Gasu_21600.
- Cytidine => CMP. UTP + Cytidine <=> UDP + CMP (R00516). Catalysed by uridine kinase: Gasu_11170.
- CMP <=> CDP. ATP + CMP <=> ADP + CDP (R00512, EC 2.7.4.14). Catalysed by UMP-CMP kinase: Gasu_21920, Gasu_34660.
- dCMP => dUMP. dCMP + H2O <=> dUMP + Ammonia (R01663, EC 3.5.4.12). Catalysed by dCMP deaminase: Gasu_12880.
- dCMP => Deoxycytidine. dCMP + H2O <=> Deoxycytidine + Orthophosphate (R01664, EC 3.1.3.5, 3.1.3.89). Catalysed by 5'-nucleotidase: Gasu_45480, Gasu_60230; 5'/3'-nucleotidase: Gasu_21600; 5'-deoxynucleotidase: Gasu_53670.
- dCMP <=> dCDP. ATP + dCMP <=> ADP + dCDP (R01665, EC 2.7.4.14). Catalysed by UMP-CMP kinase: Gasu_21920, Gasu_34660.
- 2'-Deoxy-5-hydroxymethylcytidine-5'-diphosphate => 2'-Deoxy-5-hydroxymethylcytidine-5'-triphosphate. 2'-Deoxy-5-hydroxymethylcytidine-5'-diphosphate + ATP <=> 2'-Deoxy-5-hydroxymethylcytidine-5'-triphosphate + ADP (R00139, EC 2.7.4.6). Catalysed by nucleoside-diphosphate kinase: Gasu_16250, Gasu_43480.
- Deoxycytidine => Deoxyuridine. Deoxycytidine + H2O <=> Deoxyuridine + Ammonia (R02485, EC 3.5.4.5). Catalysed by cytidine deaminase: Gasu_41700.
- Cytidine => CMP. GTP + Cytidine <=> GDP + CMP (R00517, EC 2.7.1.48). Catalysed by uridine kinase: Gasu_11170.
- Cytidine => CMP. dATP + Cytidine <=> dADP + CMP (R01548). Catalysed by uridine kinase: Gasu_11170.
- Cytidine => Uridine. Cytidine + H2O <=> Uridine + Ammonia (R01878, EC 3.5.4.5). Catalysed by cytidine deaminase: Gasu_41700.
- Cytidine => CMP. dGTP + Cytidine <=> dGDP + CMP (R02091). Catalysed by uridine kinase: Gasu_11170.
- Cytidine => CMP. dCTP + Cytidine <=> dCDP + CMP (R02371). Catalysed by uridine kinase: Gasu_11170.
- Cytidine => CMP. dUTP + Cytidine <=> dUDP + CMP (R02372). Catalysed by uridine kinase: Gasu_11170.
- 3'-UMP => Uridine. 3'-UMP + H2O <=> Uridine + Orthophosphate (R01877, EC 3.1.3.6). Catalysed by 5'/3'-nucleotidase: Gasu_21600.
- 3'-CMP => Cytidine. 3'-CMP + H2O <=> Cytidine + Orthophosphate (R02370, EC 3.1.3.6). Catalysed by 5'/3'-nucleotidase: Gasu_21600.

## Compounds on the reference map, across all species
UDP; DNA; RNA; CMP; CTP; L-Glutamine; UTP; Urea; beta-Alanine; UMP; Uracil; CDP; 5-Phospho-alpha-D-ribose 1-diphosphate; Carbamoyl phosphate; Thymine; Thymidine; 3-Oxopropanoate; dCMP; Orotate; Uridine; (S)-Dihydroorotate; dTDP; dTMP; dUMP; Cytosine; Malonate; 5,6-Dihydrouracil; N-Carbamoyl-L-aspartate; dCTP; dTTP; dUTP; Cytidine; Deoxyuridine; 2-Deoxy-D-ribose 1-phosphate; dCDP; Barbiturate; Deoxycytidine; 3',5'-Cyclic CMP; 3-Hydroxypropanoate; Orotidine 5'-phosphate; Pseudouridine 5'-phosphate; (R)-3-Amino-2-methylpropanoate; dUDP; 3'-UMP; Carbamate; Pseudouridine; Methylmalonate; 2',3'-Cyclic CMP; 2',3'-Cyclic UMP; 5-Methylcytosine; 3-Ureidopropionate; 5-Hydroxymethyldeoxycytidylate; 5-Methylbarbiturate; 3'-CMP; P1,P4-Bis(5'-uridyl) tetraphosphate; 2'-Deoxy-5-hydroxymethylcytidine-5'-diphosphate; 2'-Deoxy-5-hydroxymethylcytidine-5'-triphosphate; 3-Oxo-3-ureidopropanoate; (Z)-3-Ureidoacrylate peracid; (Z)-3-Peroxyaminoacrylate; Aminoacrylate; Ureidoacrylate; 3-Oxo-3-ureidoisobutyrate; (R)-5,6-Dihydrothymine; (R)-3-Ureidoisobutyrate; 3',5'-Cyclic UMP

The pathway described above: Pyrimidine metabolism - Galdieria sulphuraria
KEGG pathway gsl00240
Class: Metabolism > Nucleotide metabolism

## Modules complete in this genome
- Pyrimidine ribonucleotide biosynthesis, UMP => UDP/UTP,CDP/CTP (M00052)
- Deoxyribonucleotide biosynthesis, ADP/GDP/CDP/UDP => dATP/dGTP/dCTP/dUTP (M00053)
- Pyrimidine deoxyribonucleotide biosynthesis, UDP => dTTP (M00938)

## Related pathways
- Pentose phosphate pathway; Arginine biosynthesis; Alanine, aspartate and glutamate metabolism; Valine, leucine and isoleucine degradation; beta-Alanine metabolism
